Phosphatidylinositol phosphate biosynthesis in Streptomyces olivochromogenes

Class: Phospholipid metabolism. Proteins placed by automatic annotation (unreviewed entries).

Member. Genes: SO3561_06789 (A0A250VM37)
  a CDP-1,2-diacyl-sn-glycerol + 1D-myo-inositol 3-phosphate = a 1,2-diacyl-sn-glycero-3-phospho-(1D-myo-inositol-3-phosphate) + CMP + H(+) [RHEA:60504]
  1,2-di-(9Z-octadecenoyl)-sn-glycero-3-cytidine-5'-diphosphate + 1D-myo-inositol 3-phosphate = 1,2-di-(9Z-octadecenoyl)-sn-glycero-3-phospho-(1D-myo-inositol-3-phosphate) + CMP + H(+) [RHEA:61216]
